# Galactose metabolism - Dehalogenimonas etheniformans
KEGG pathway deth00052
Organism: Dehalogenimonas etheniformans (Prokaryotes > Bacteria > Chloroflexota > Dehalogenimonas)
The steps and any description are KEGG's general ones. This genome's genes are matched to them by orthology.
Only part of this genome's gene assignments is listed here.
Class: Metabolism > Carbohydrate metabolism

Reactions
- UDP-alpha-D-galactose <=> UDP-glucose. UDP-glucose <=> UDP-alpha-D-galactose (R00291, EC 5.1.3.2). Catalysed by UDP-glucose 4-epimerase: HX448_05390.
- D-Tagatose 6-phosphate <=> D-Tagatose 1,6-bisphosphate. D-Tagatose 6-phosphate + ATP <=> D-Tagatose 1,6-bisphosphate + ADP (R03236, EC 2.7.1.11). Catalysed by 6-phosphofructokinase 1: HX448_08650.
- D-Tagatose 1,6-bisphosphate <=> Glycerone phosphate + D-Glyceraldehyde 3-phosphate (R01069, EC 4.1.2.40). Catalysed by tagatose 1,6-diphosphate aldolase: HX448_07985.
- D-Tagatose 6-phosphate <=> D-Tagatose 1,6-bisphosphate. CTP + D-Tagatose 6-phosphate <=> CDP + D-Tagatose 1,6-bisphosphate (R03237, EC 2.7.1.11). Catalysed by 6-phosphofructokinase 1: HX448_08650.
- D-Tagatose 6-phosphate <=> D-Tagatose 1,6-bisphosphate. UTP + D-Tagatose 6-phosphate <=> UDP + D-Tagatose 1,6-bisphosphate (R03238, EC 2.7.1.11). Catalysed by 6-phosphofructokinase 1: HX448_08650.
- D-Tagatose 6-phosphate <=> D-Tagatose 1,6-bisphosphate. ITP + D-Tagatose 6-phosphate <=> IDP + D-Tagatose 1,6-bisphosphate (R03239, EC 2.7.1.11). Catalysed by 6-phosphofructokinase 1: HX448_08650.
- alpha-D-Glucose <=> alpha-D-Glucose 6-phosphate. ATP + alpha-D-Glucose <=> ADP + alpha-D-Glucose 6-phosphate (R01786, EC 2.7.1.2). Catalysed by glucokinase: HX448_05850.
- D-Glucose 1-phosphate <=> UDP-glucose. UTP + D-Glucose 1-phosphate <=> Diphosphate + UDP-glucose (R00289, EC 2.7.7.9). Catalysed by UTP--glucose-1-phosphate uridylyltransferase: HX448_04070.
